Tricarboxylic acid cycle in Octadecabacter antarcticus 307

Class: Carbohydrate metabolism. Proteins placed by automatic annotation (unreviewed entries).

Sub-pathway: isocitrate from oxaloacetate
Step 1 of 2: citrate synthase (unknown stereospecificity) (EC 2.3.3.16); citrate (Si)-synthase (EC 2.3.3.1). Genes: gltA (OAN307_c22050, M9R6I0)
  oxaloacetate + acetyl-CoA + H2O = citrate + CoA + H(+) [RHEA:16845]
Step 2 of 2: aconitate hydratase (EC 4.2.1.3); 2-methylisocitrate dehydratase (EC 4.2.1.99). Genes: acnA (OAN307_c21730, M9RD97)
  citrate = D-threo-isocitrate [RHEA:10336]
  (2S,3R)-3-hydroxybutane-1,2,3-tricarboxylate = 2-methyl-cis-aconitate + H2O [RHEA:17941]

Sub-pathway: succinate from succinyl-CoA (ligase route)
Step 1 of 1: succinate--CoA ligase (ADP-forming) (EC 6.2.1.5); succinate--CoA ligase (GDP-forming) (EC 6.2.1.4). Genes: sucD (OAN307_c41580, M9RGM7)
  succinate + ATP + CoA = succinyl-CoA + ADP + phosphate [RHEA:17661]
  GTP + succinate + CoA = succinyl-CoA + GDP + phosphate [RHEA:22120]
Step 1 of 1: succinate--CoA ligase (ADP-forming) (EC 6.2.1.5); succinate--CoA ligase (GDP-forming) (EC 6.2.1.4); malate--CoA ligase (EC 6.2.1.9). Genes: sucC (OAN307_c41560, M9RA93)
  succinate + ATP + CoA = succinyl-CoA + ADP + phosphate [RHEA:17661]
  GTP + succinate + CoA = succinyl-CoA + GDP + phosphate [RHEA:22120]
  (S)-malate + ATP + CoA = (S)-malyl-CoA + ADP + phosphate [RHEA:26193]

Sub-pathway: fumarate from succinate (eukaryal route)
Step 1 of 1: succinate dehydrogenase (EC 1.3.5.1). Genes: sdhA (OAN307_c41450, M9RCR2), sdhB (OAN307_c41430, M9RGL8)
  a quinone + succinate = fumarate + a quinol [RHEA:40523]

Sub-pathway: (S)-malate from fumarate
Step 1 of 1: fumarate hydratase (EC 4.2.1.2). Genes: fumC (OAN307_c33390, M9R9G0)
  (S)-malate = fumarate + H2O [RHEA:12460]

Not placed at a step:
Other members. Genes: sdhD (OAN307_c41460, M9RA84)
